Organism: Oceanobacillus profundus. Proteins placed by automatic annotation (unreviewed entries).

Sub-pathway: UMP from uracil
Step 1 of 1: uracil phosphoribosyltransferase (EC 2.4.2.9). Genes: upp (D1B32_02175, A0A417YNQ6)
  UMP + diphosphate = 5-phospho-alpha-D-ribose 1-diphosphate + uracil [RHEA:13017]

Sub-pathway: UMP from uridine
Step 1 of 1: uridine/cytidine kinase (EC 2.7.1.48). Genes: udk (D1B32_08545, A0A417YJH1)
  uridine + ATP = UMP + ADP + H(+) [RHEA:16825]
  cytidine + ATP = CMP + ADP + H(+) [RHEA:24674]

Pathway: UMP biosynthesis via salvage pathway (pyrimidine metabolism) in Oceanobacillus profundus.
